L-lysine biosynthesis via AAA pathway in Helicocarpus griseus UAMH5409

Class: Amino-acid biosynthesis. Proteins placed by automatic annotation (unreviewed entries).

Sub-pathway: L-alpha-aminoadipate from 2-oxoglutarate
Step 1 of 5: homocitrate synthase (EC 2.3.3.14). Genes: AJ79_08928 (A0A2B7WP63)
  acetyl-CoA + 2-oxoglutarate + H2O = (2R)-homocitrate + CoA + H(+) [RHEA:12929]
Step 3 of 5: homoaconitate hydratase (EC 4.2.1.36). Genes: AJ79_09753 (A0A2B7WHF6)
  (2R,3S)-homoisocitrate = cis-homoaconitate + H2O [RHEA:15485]

Sub-pathway: L-lysine from L-alpha-aminoadipate (fungal route)
Step 1 of 3: L-aminoadipate-semialdehyde dehydrogenase (EC 1.2.1.31); L-2-aminoadipate reductase (EC 1.2.1.95). Genes: AJ79_08841 (A0A2B7WPW8)
  (S)-2-amino-6-oxohexanoate + NAD(+) + H2O = L-2-aminoadipate + NADH + 2 H(+) [RHEA:12308]
  (S)-2-amino-6-oxohexanoate + NADP(+) + H2O = L-2-aminoadipate + NADPH + 2 H(+) [RHEA:12304]
  (S)-2-amino-6-oxohexanoate + AMP + diphosphate + NADP(+) = L-2-aminoadipate + NADPH + ATP + H(+) [RHEA:46936]
Step 3 of 3: saccharopine dehydrogenase (NAD(+), L-lysine-forming) (EC 1.5.1.7). Genes: AJ79_06021 (A0A2B7X9K1)
  L-saccharopine + NAD(+) + H2O = L-lysine + 2-oxoglutarate + NADH + H(+) [RHEA:12440]
